# LOC103845508 targets

Organism: Brassica rapa
Source: PlantRegMap

Genes with the motif in their promoter (461):
LOC103827565, LOC103828185, LOC103828222, LOC103828356, LOC103828375, LOC103828429, LOC103828717, LOC103828750, LOC103828776, LOC103828813, LOC103828841, LOC103828887, LOC103828930, LOC103829083, LOC103829111, LOC103829166, LOC103829209, LOC103829322, LOC103829327, LOC103829329, LOC103829451, LOC103829609, LOC103829701, LOC103829775, LOC103830014,
LOC103830027, LOC103830203, LOC103830204, LOC103830614, LOC103830786, LOC103830799, LOC103831129, LOC103831220, LOC103831249, LOC103831344, LOC103831393, LOC103831400, LOC103831474, LOC103831564, LOC103831920, LOC103831930, LOC103832056, LOC103832182, LOC103832261, LOC103832370, LOC103832530, LOC103832887, LOC103832907, LOC103832922, LOC103833197,
LOC103833234, LOC103833273, LOC103833277, LOC103833507, LOC103833631, LOC103833782, LOC103833786, LOC103833787, LOC103833830, LOC103833885, LOC103833935, LOC103834015, LOC103834137, LOC103834138, LOC103834209, LOC103834337, LOC103834344, LOC103834407, LOC103834461, LOC103834625, LOC103834744, LOC103834892, LOC103835045, LOC103835308, LOC103835392,
LOC103835485, LOC103835490, LOC103835549, LOC103835800, LOC103835801, LOC103835802, LOC103835806, LOC103835951, LOC103835964, LOC103835993, LOC103836254, LOC103836279, LOC103836356, LOC103836439, LOC103836460, LOC103836743, LOC103836845, LOC103836986, LOC103837212, LOC103837284, LOC103837360, LOC103837520, LOC103837767, LOC103837968, LOC103838002,
LOC103838070, LOC103838239, LOC103838253, LOC103838309, LOC103838356, LOC103838421, LOC103838690, LOC103838861, LOC103838900, LOC103839201, LOC103839303, LOC103839359, LOC103839485, LOC103839703, LOC103839714, LOC103839718, LOC103839855, LOC103839914, LOC103839926, LOC103839972, LOC103840217, LOC103840532, LOC103840533, LOC103840572, LOC103840582,
LOC103840610, LOC103840667, LOC103840858, LOC103841109, LOC103841113, LOC103841270, LOC103841324, LOC103841461, LOC103841633, LOC103841649, LOC103841715, LOC103841851, LOC103841885, LOC103841976, LOC103842101, LOC103842130, LOC103842231, LOC103842320, LOC103842440, LOC103842541, LOC103842798, LOC103842836, LOC103842987, LOC103843324, LOC103843338,
LOC103843360, LOC103843498, LOC103843530, LOC103843590, LOC103843980, LOC103844016, LOC103844070, LOC103844079, LOC103844181, LOC103844242, LOC103844391, LOC103844393, LOC103844423, LOC103844675, LOC103844853, LOC103844924, LOC103844964, LOC103845075, LOC103845130, LOC103845311, LOC103845337, LOC103845375, LOC103845397, LOC103845514, LOC103845572,
LOC103845667, LOC103845773, LOC103845956, LOC103846086, LOC103846087, LOC103846106, LOC103846245, LOC103846279, LOC103846285, LOC103846289, LOC103846314, LOC103846374, LOC103846479, LOC103846671, LOC103846672, LOC103846738, LOC103846775, LOC103846804, LOC103846864, LOC103846905, LOC103846906, LOC103846993, LOC103847227, LOC103847286, LOC103847396,
LOC103847495, LOC103847536, LOC103847542, LOC103847576, LOC103847850, LOC103847947, LOC103848076, LOC103848090, LOC103848137, LOC103848526, LOC103848916, LOC103848954, LOC103848979, LOC103849004, LOC103849024, LOC103849107, LOC103849128, LOC103849132, LOC103849568, LOC103849645, LOC103849673, LOC103849744, LOC103849872, LOC103850011, LOC103850266,
LOC103850315, LOC103850369, LOC103850483, LOC103850525, LOC103850714, LOC103850982, LOC103851278, LOC103851280, LOC103851648, LOC103851800, LOC103851946, LOC103852004, LOC103852140, LOC103852304, LOC103852330, LOC103852451, LOC103852489, LOC103852648, LOC103853015, LOC103853164, LOC103853237, LOC103853352, LOC103853423, LOC103853469, LOC103853757,
LOC103853826, LOC103853865, LOC103853978, LOC103854326, LOC103854331, LOC103854494, LOC103854634, LOC103854655, LOC103854943, LOC103855016, LOC103855151, LOC103855154, LOC103855237, LOC103855369, LOC103855494, LOC103855671, LOC103855692, LOC103855827, LOC103855875, LOC103856070, LOC103856333, LOC103856477, LOC103856904, LOC103857010, LOC103857055,
LOC103857133, LOC103857389, LOC103857516, LOC103857656, LOC103857664, LOC103857773, LOC103857836, LOC103858166, LOC103858168, LOC103858196, LOC103858352, LOC103858363, LOC103858376, LOC103858494, LOC103858626, LOC103858682, LOC103858705, LOC103858888, LOC103858928, LOC103858983, LOC103859071, LOC103859188, LOC103859414, LOC103859519, LOC103859597,
LOC103859599, LOC103859765, LOC103859819, LOC103859994, LOC103860536, LOC103860908, LOC103860950, LOC103860979, LOC103861052, LOC103861519, LOC103861620, LOC103861694, LOC103861740, LOC103861817, LOC103861818, LOC103862219, LOC103862300, LOC103862311, LOC103862359, LOC103862459, LOC103862855, LOC103862891, LOC103862909, LOC103862928, LOC103863238,
LOC103863314, LOC103863343, LOC103863363, LOC103863643, LOC103863807, LOC103863892, LOC103863893, LOC103864041, LOC103864053, LOC103864238, LOC103864249, LOC103864253, LOC103864550, LOC103864595, LOC103864597, LOC103864607, LOC103865013, LOC103865505, LOC103865716, LOC103865800, LOC103865803, LOC103865853, LOC103865874, LOC103865927, LOC103866232,
LOC103866252, LOC103866267, LOC103866348, LOC103866421, LOC103866431, LOC103866504, LOC103866572, LOC103866578, LOC103866681, LOC103866717, LOC103866778, LOC103866949, LOC103867168, LOC103867202, LOC103867237, LOC103867352, LOC103867389, LOC103867396, LOC103867618, LOC103867682, LOC103867724, LOC103867756, LOC103867827, LOC103867834, LOC103867843,
LOC103867850, LOC103868138, LOC103868139, LOC103868167, LOC103868226, LOC103868347, LOC103868455, LOC103868456, LOC103868457, LOC103868504, LOC103868524, LOC103868545, LOC103868550, LOC103868583, LOC103868924, LOC103868992, LOC103868994, LOC103869145, LOC103869164, LOC103869248, LOC103869578, LOC103869579, LOC103869595, LOC103869744, LOC103869840,
LOC103869841, LOC103869893, LOC103869932, LOC103870049, LOC103870299, LOC103870365, LOC103870378, LOC103870389, LOC103870407, LOC103870636, LOC103870670, LOC103871332, LOC103871357, LOC103871389, LOC103871492, LOC103871524, LOC103871659, LOC103871680, LOC103871776, LOC103871823, LOC103871831, LOC103871908, LOC103871970, LOC103872122, LOC103872197,
LOC103872365, LOC103872388, LOC103872426, LOC103872627, LOC103872689, LOC103872839, LOC103872880, LOC103872910, LOC103873010, LOC103873431, LOC103873515, LOC103873541, LOC103873733, LOC103873847, LOC103873880, LOC103873902, LOC103873954, LOC103874049, LOC103874052, LOC103874146, LOC103874261, LOC103874443, LOC103874481, LOC103874499, LOC103874816,
LOC103874872, LOC103874935, LOC103875124, LOC103875224, LOC103875422, LOC103875423, TRNAA-AGC, TRNAD-GUC, TRNAE-CUC, TRNAI-UAU, TRNAT-AGU
